Tetrahydrobiopterin metabolism in Desulfovibrio sp 3 1 syn3
Subsystem of AGORA2 Desulfovibrio sp 3 1 syn3, a genome-scale metabolic model of Desulfovibrio sp 3 1 syn3, version 2.01. It holds 3 reactions and 2 genes.

1. 6, 7-Dihydropteridine Reductase (DHPR), EC 1.5.1.34
   6,7-dihydrobiopterin + H+ + NADH → NAD+ + 5,6,7,8-tetrahydrobiopterin  (cytosol)
   Genes: 457398.5.peg.2088

2. GTP Cyclohydrolase I (GTPCI), EC 3.5.4.16
   GTP + H2O → 7,8-dihydroneopterin 3-triphosphate(4-) + Formate + H+  (cytosol)
   Genes: 457398.5.2308_2.peg

3. NADPH:6, 7-Dihydropteridine Oxidoreductase Ec:1.5.1.34 (r0398)
   6,7-dihydrobiopterin + H+ + NADPH → NADP+ + 5,6,7,8-tetrahydrobiopterin  (cytosol)
   Genes: 457398.5.peg.2088